Organism: Rhizopus stolonifer. Proteins placed by automatic annotation (unreviewed entries).

Sub-pathway: L-alpha-aminoadipate from 2-oxoglutarate
Step 1 of 5: homocitrate synthase (EC 2.3.3.14). Genes: LYS1_1 (CU098_010229, A0A367KMK1), LYS4_3 (CU098_013448, A0A367KT81)
  acetyl-CoA + 2-oxoglutarate + H2O = (2R)-homocitrate + CoA + H(+) [RHEA:12929]
Step 3 of 5: homoaconitate hydratase (EC 4.2.1.36). Genes: LYS4_1 (CU098_010697, A0A367KM22), LYS4_2 (CU098_011568, A0A367KQB3)
  (2R,3S)-homoisocitrate = cis-homoaconitate + H2O [RHEA:15485]

Sub-pathway: L-lysine from L-alpha-aminoadipate (fungal route)
Step 1 of 3: L-2-aminoadipate reductase (EC 1.2.1.95); L-aminoadipate-semialdehyde dehydrogenase (EC 1.2.1.31). Genes: LYS2_1 (CU098_003251, A0A367K9N4), LYS2_2 (CU098_009191, A0A367KS88)
  (S)-2-amino-6-oxohexanoate + AMP + diphosphate + NADP(+) = L-2-aminoadipate + NADPH + ATP + H(+) [RHEA:46936]
  (S)-2-amino-6-oxohexanoate + NAD(+) + H2O = L-2-aminoadipate + NADH + 2 H(+) [RHEA:12308]
  (S)-2-amino-6-oxohexanoate + NADP(+) + H2O = L-2-aminoadipate + NADPH + 2 H(+) [RHEA:12304]
Step 3 of 3: saccharopine dehydrogenase (NAD(+), L-lysine-forming) (EC 1.5.1.7). Genes: LYS1_2 (CU098_010245, A0A367KTZ1)
  L-saccharopine + NAD(+) + H2O = L-lysine + 2-oxoglutarate + NADH + H(+) [RHEA:12440]

Pathway: L-lysine biosynthesis via AAA pathway (amino-acid biosynthesis) in Rhizopus stolonifer.
